Redox homeostasis > ascorbate-based redox regulation > ascorbate metabolism > L-galactose biosynthesis pathway > L-galactose dehydrogenase (GalDH)
Helianthus annuus, MapMan bin assignment (PLAZA 5.0)

Identifier: 10.5.6.1.7
Parent bin: Redox homeostasis > ascorbate-based redox regulation > ascorbate metabolism > L-galactose biosynthesis pathway

Genes assigned to this bin (1):
- HanXRQChr09g0250811
